Ribosome 30S subunit in Rhizorhabdus dicambivorans Ndbn-20

Genome GCF_002355275.1 (Alphaproteobacteria); 21 of 21 orthologous groups present.

- RpsA, Ribosomal protein S1 (COG0539): CMV14_RS00130 (WP_066964790.1, 569 aa)
- RpsB, Ribosomal protein S2 (COG0052): CMV14_RS13455 (WP_066963463.1, 251 aa)
- RpsC, Ribosomal protein S3 (COG0092): CMV14_RS08005 (WP_066966360.1, 231 aa)
- RpsD, Ribosomal protein S4 or related protein (COG0522): CMV14_RS09145 (WP_066964535.1, 204 aa)
- RpsE, Ribosomal protein S5 (COG0098): CMV14_RS08060 (WP_083215989.1, 238 aa)
- RpsF, Ribosomal protein S6 (COG0360): CMV14_RS11430 (WP_066959016.1, 143 aa)
- RpsG, Ribosomal protein S7 (COG0049): CMV14_RS07955 (WP_056363489.1, 156 aa)
- RpsH, Ribosomal protein S8 (COG0096): CMV14_RS08045 (WP_066966342.1, 131 aa)
- RpsI, Ribosomal protein S9 (COG0103): CMV14_RS15445 (WP_083216133.1, 187 aa)
- RpsJ, Ribosomal protein S10 (COG0051): CMV14_RS07970 (WP_011952197.1, 103 aa)
- RpsK, Ribosomal protein S11 (COG0100): CMV14_RS08105 (WP_011952170.1, 129 aa)
- RpsL, Ribosomal protein S12 (COG0048): CMV14_RS07950 (WP_011952201.1, 123 aa)
- RpsM, Ribosomal protein S13 (COG0099): CMV14_RS08100 (WP_066966550.1, 122 aa)
- RpsN, Ribosomal protein S14 (COG0199): CMV14_RS08040 (WP_066966345.1, 101 aa)
- RpsO, Ribosomal protein S15P/S13E (COG0184): CMV14_RS22960 (WP_066963690.1, 89 aa)
- RpsP, Ribosomal protein S16 (COG0228): CMV14_RS02380 (WP_066960317.1, 164 aa)
- RpsQ, Ribosomal protein S17 (COG0186): CMV14_RS08020 (WP_066966354.1, 86 aa)
- RpsR, Ribosomal protein S18 (COG0238): CMV14_RS11425 (WP_066959015.1, 74 aa)
- RpsS, Ribosomal protein S19 (COG0185): CMV14_RS07995 (WP_046194320.1, 90 aa)
- RpsT, Ribosomal protein S20 (COG0268): CMV14_RS11020 (WP_066958949.1, 87 aa)
- RpsU, Ribosomal protein S21 (COG0828): CMV14_RS21565 (WP_029548939.1, 68 aa)
